# ASCL4
Organism: Homo sapiens
Evidence: text mining, prediction, high-throughput screens or automatic expansion of pathway diagrams; not curated as such by hand
Identifier: Q6XD76
Protein name: Achaete-scute homolog 4

Text-mined or predicted regulation:
1. Transcription factors without a cited paper, each regulates transcription of ASCL4: CTCF, EGR1, FOXA1, GATA3, HNF4A, RUNX1, STAT1, TFAP2C [PAZAR, DoRothEA confidence D]